Translation factors in Candidatus Rhabdochlamydia porcellionis 15C

Genome GCF_015356815.2 (Chlamydiota); 10 of 21 orthologous groups present.

- TufA, Translation elongation factor EF-Tu, a GTPase (COG0050): RHAB15C_RS02365 (WP_194844923.1, 393 aa)
- Pth, Peptidyl-tRNA hydrolase (COG0193; EC 3.1.1.29): RHAB15C_RS05075 (WP_194844817.1, 199 aa)
- PrfA, Protein chain release factor RF1 (COG0216): RHAB15C_RS04465 (WP_246587526.1, 356 aa)
- Efp, Translation elongation factor P (EF-P)/translation initiation factor 5A (eIF-5A) (COG0231): RHAB15C_RS04850 (WP_194844860.1, 185 aa), RHAB15C_RS05805 (WP_194845265.1, 187 aa)
- Tsf, Translation elongation factor EF-Ts (COG0264): RHAB15C_RS06490 (WP_194845152.1, 282 aa)
- InfC, Translation initiation factor IF-3 (COG0290): RHAB15C_RS02760 (WP_246587609.1, 190 aa)
- InfA, Translation initiation factor IF-1 (COG0361): RHAB15C_RS02355 (WP_194844922.1, 72 aa)
- FusA, Translation elongation factor EF-G, a GTPase (COG0480): RHAB15C_RS06075 (WP_194845225.1, 701 aa)
- InfB, Translation initiation factor IF-2, a GTPase (COG0532): RHAB15C_RS04890 (WP_194844852.1, 815 aa)
- PrfB, Protein chain release factor PrfB (COG1186): RHAB15C_RS05330 (WP_194844778.1, 362 aa)
Not found in this genome: SUI1 (COG0023), SUI2 (COG1093), GCD2 (COG1184), eRF1 (COG1503), GCD7 (COG1601), TIF6 (COG1976), EFB1 (COG2092), SelB (COG3276), PrfC (COG4108), TEF1 (COG5256), GCD11 (COG5257)
